# Protein homeostasis > protein quality control > ER Quality Control (ERQC) machinery > BiP chaperone system > co-chaperone (ERdj3a)

Organism: Solanum lycopersicum
Source: MapMan bin assignment (MapMan store resource 539)

Genes assigned to this bin (1):
- LOC101256620 (dnaJ protein ERDJ3A)

Identifier: 19.1.1.2.2
Parent bin: Protein homeostasis > protein quality control > ER Quality Control (ERQC) machinery > BiP chaperone system
